L-methionine biosynthesis via salvage pathway in Gigaspora margarita

Class: Amino-acid biosynthesis. Proteins placed by automatic annotation (unreviewed entries).

Sub-pathway: S-methyl-5-thio-alpha-D-ribose 1-phosphate from S-methyl-5'-thioadenosine (phosphorylase route)
Step 1 of 1: S-methyl-5'-thioadenosine phosphorylase (EC 2.4.2.28). Genes: F8M41_026373 (A0A8H3XJZ1)
  S-methyl-5'-thioadenosine + phosphate = 5-(methylsulfanyl)-alpha-D-ribose 1-phosphate + adenine [RHEA:11852]

Sub-pathway: L-methionine from S-methyl-5-thio-alpha-D-ribose 1-phosphate
Step 1 of 6: S-methyl-5-thioribose-1-phosphate isomerase (EC 5.3.1.23). Genes: MRI1 (F8M41_023676, A0A8H4EGU2)
  5-(methylsulfanyl)-alpha-D-ribose 1-phosphate = 5-(methylsulfanyl)-D-ribulose 1-phosphate [RHEA:19989]
Step 2 of 6: methylthioribulose 1-phosphate dehydratase (EC 4.2.1.109). Genes: MDE1 (F8M41_008588, A0A8H3X560)
  5-(methylsulfanyl)-D-ribulose 1-phosphate = 5-methylsulfanyl-2,3-dioxopentyl phosphate + H2O [RHEA:15549]
Step 5 of 6: acireductone dioxygenase (Ni(2+)-requiring) (EC 1.13.11.53); acireductone dioxygenase (Fe(2+)-requiring) (EC 1.13.11.54). Genes: ADI1 (F8M41_001770, A0A8H4A901)
  1,2-dihydroxy-5-(methylsulfanyl)pent-1-en-3-one + O2 = 3-(methylsulfanyl)propanoate + CO + formate + 2 H(+) [RHEA:14161]
  1,2-dihydroxy-5-(methylsulfanyl)pent-1-en-3-one + O2 = 4-methylsulfanyl-2-oxobutanoate + formate + 2 H(+) [RHEA:24504]
Step 5 of 6: acireductone dioxygenase (Fe(2+)-requiring) (EC 1.13.11.54); acireductone dioxygenase (Ni(2+)-requiring) (EC 1.13.11.53). Genes: ADI1 (F8M41_001770, A0A8H4A9R8)
  1,2-dihydroxy-5-(methylsulfanyl)pent-1-en-3-one + O2 = 4-methylsulfanyl-2-oxobutanoate + formate + 2 H(+) [RHEA:24504]
  1,2-dihydroxy-5-(methylsulfanyl)pent-1-en-3-one + O2 = 3-(methylsulfanyl)propanoate + CO + formate + 2 H(+) [RHEA:14161]
